Carbohydrate metabolism > trehalose metabolism > trehalose-6-phosphate phosphatase
Spirodela polyrhiza, MapMan bin assignment (PLAZA 5.0)

Identifier: 3.3.2
Parent bin: Carbohydrate metabolism > trehalose metabolism

Genes assigned to this bin (4):
- Spipo0G0152500
- Spipo17G0021300
- Spipo1G0086100
- Spipo20G0027500
